# Cyanoamino acid metabolism - Pseudoalteromonas maricaloris DSM 15914
KEGG pathway pmaz00460
Organism: Pseudoalteromonas maricaloris DSM 15914 (Prokaryotes > Bacteria > other Gammaproteobacteria > Pseudoalteromonas)
Genes are placed on KEGG's reference pathway by orthology. The organism may not use every step.
Class: Metabolism > Metabolism of other amino acids

[Reactions]
- L-Aspartate => L-Asparagine. ATP + L-Aspartate + Ammonia <=> AMP + Diphosphate + L-Asparagine (R00483, EC 6.3.1.1). Catalysed by aspartate--ammonia ligase: asnA (R5H13_16660).
- L-Asparagine => L-Aspartate. L-Asparagine + H2O <=> L-Aspartate + Ammonia (R00485, EC 3.5.1.1). Catalysed by L-asparaginase: ansA (R5H13_08900); L-asparaginase / beta-aspartyl-peptidase: R5H13_07365.
- 3-Cyano-L-alanine => gamma-Glutamyl-beta-cyanoalanine. 3-Cyano-L-alanine + L-Glutamate <=> gamma-Glutamyl-beta-cyanoalanine + H2O (R03970, EC 2.3.2.2). Catalysed by gamma-glutamyltranspeptidase / glutathione hydrolase: ggt (R5H13_02130), ggt (R5H13_05655), ggt (R5H13_09420).
- 3-Aminopropiononitrile => gamma-Glutamyl-beta-aminopropiononitrile. 3-Aminopropiononitrile + L-Glutamate <=> gamma-Glutamyl-beta-aminopropiononitrile + H2O (R03971, EC 2.3.2.2). Catalysed by gamma-glutamyltranspeptidase / glutathione hydrolase: ggt.
- Dhurrin => (S)-4-Hydroxymandelonitrile. Dhurrin + H2O <=> (S)-4-Hydroxymandelonitrile + beta-D-Glucose (R10035, EC 3.2.1.21). Catalysed by beta-glucosidase: R5H13_19255; beta-glucosidase: R5H13_19265.
- Glycine <=> L-Serine. 5,10-Methylenetetrahydrofolate + Glycine + H2O <=> Tetrahydrofolate + L-Serine (R00945, EC 2.1.2.1). Catalysed by glycine hydroxymethyltransferase: glyA (R5H13_14160).
- Glycine => Hydrogen cyanide. Glycine + 2 Acceptor <=> Hydrogen cyanide + CO2 + 2 Reduced acceptor (R05704, EC 1.4.99.5). Catalysed by hydrogen cyanide synthase HcnA: R5H13_13870; hydrogen cyanide synthase HcnB: R5H13_13865; hydrogen cyanide synthase HcnC: R5H13_13860.
- Prunasin => Mandelonitrile. Prunasin + H2O <=> Mandelonitrile + D-Glucose (R02558, EC 3.2.1.21). Catalysed by beta-glucosidase: R5H13_19255; beta-glucosidase: R5H13_19265.
- Amygdalin => Prunasin. Prunasin + D-Glucose <=> Amygdalin + H2O (R02985, EC 3.2.1.21). Catalysed by beta-glucosidase: R5H13_19255; beta-glucosidase: R5H13_19265.
- Lotaustralin => (2R)-2-Hydroxy-2-methylbutanenitrile. Lotaustralin + H2O <=> (2R)-2-Hydroxy-2-methylbutanenitrile + beta-D-Glucose (R10039, EC 3.2.1.21). Catalysed by beta-glucosidase: R5H13_19255; beta-glucosidase: R5H13_19265.
- Linamarin => Acetone cyanohydrin. Linamarin + H2O <=> Acetone cyanohydrin + beta-D-Glucose (R10040, EC 3.2.1.21). Catalysed by beta-glucosidase: R5H13_19255; beta-glucosidase: R5H13_19265.
